Pathway: Zeatin biosynthesis - Durio zibethinus (durian)
KEGG pathway dzi00908
Organism: Durio zibethinus (durian) (Eukaryotes > Plants > Eudicots > Mallow family)
Genes are placed on KEGG's reference pathway by orthology. The organism may not use every step.
Class: Metabolism > Metabolism of terpenoids and polyketides

Zeatin is a member of the cytokinin family, a class of phytohormones involved in various processes of growth and development in plants. Most abundant cytokinins are adenine-type, where the N6 position of adenine is substituted with an isoprenoid, such as in zeatin, or an aromatic side chain, such as in kinetin. Zeatin can be synthesized in two different pathways: the tRNA pathway and the AMP pathway. In the tRNA pathway zeatin is a recycled product of isopentenylated tRNAs. In the AMP pathway zeatin is synthesized from an isopentenyl donor, dimethylallyl diphosphate (DMAPP), and AMP, ADP, or ATP by isopentenyltransferases. After synthesis cytokinins can be glucosylated.

Reactions:
  Dimethylallyl diphosphate + tRNA => tRNA containing 6-isopentenyladenosine. Dimethylallyl diphosphate + tRNA adenine <=> Diphosphate + tRNA containing 6-isopentenyladenosine (R01122, EC 2.5.1.75). Catalysed by tRNA dimethylallyltransferase: IPT9 (111275879), IPT2 (111303775).
  UDP-glucose + cis-Zeatin => O-beta-D-Glucopyranosyl-cis-zeatin + UDP. UDP-glucose + cis-Zeatin <=> UDP + O-beta-D-Glucopyranosyl-cis-zeatin (R07260, EC 2.4.1.215). Catalysed by cis-zeatin O-glucosyltransferase: 111310893, 111311491.
  Dimethylallyl diphosphate + AMP => N6-(delta2-Isopentenyl)-adenosine 5'-monophosphate. Dimethylallyl diphosphate + AMP <=> Diphosphate + N6-(delta2-Isopentenyl)-adenosine 5'-monophosphate (R04038, EC 2.5.1.27). Catalysed by adenylate dimethylallyltransferase (cytokinin synthase): 111279863, 111283763, IPT1 (111287562), 111289035, 111307312, 111313417.
  Dihydrozeatin + UDP-glucose => UDP + Dihydrozeatin-O-glucoside. Dihydrozeatin + UDP-glucose <=> Dihydrozeatin-O-glucoside + UDP (R08076, EC 2.4.1.-). Catalysed by UDP-glucosyltransferase 73C: 111276889, 111295234, 111297031.
  N6-(Delta2-Isopentenyl)-adenine => 3-Methyl-2-butenal + Adenine. N6-(Delta2-Isopentenyl)-adenine + H2O + Acceptor <=> Adenine + 3-Methyl-2-butenal + Reduced acceptor (R05708, EC 1.5.99.12). Catalysed by cytokinin dehydrogenase: CKX7 (111285701), 111285989, 111295472, 111295530, 111300404, 111304129, 111304180, 111307497, 111309704, 111311483, 111312756.
  Dimethylallyl diphosphate + ATP => Isopentenyladenosine-5'-triphosphate. Dimethylallyl diphosphate + ATP <=> Isopentenyladenosine-5'-triphosphate + Diphosphate (R08051, EC 2.5.1.112). Catalysed by adenylate dimethylallyltransferase (cytokinin synthase): 111279863, 111283763, IPT1, 111289035, 111307312, 111313417.
  Dimethylallyl diphosphate + ADP => Isopentenyladenosine-5'-diphosphate. Dimethylallyl diphosphate + ADP <=> Isopentenyladenosine-5'-diphosphate + Diphosphate (R08052, EC 2.5.1.112). Catalysed by adenylate dimethylallyltransferase (cytokinin synthase): 111279863, 111283763, IPT1, 111289035, 111307312, 111313417.
